glutathione-mediated detoxification II in Schizocladia ischiensis
Subsystem of phaeogem Schizocladia ischiensis, a genome-scale metabolic model of Schizocladia ischiensis. It holds 4 reactions and 48 genes.

1. GSHTRAN-RXN
   glutathione + RX -> a glutathione-S-conjugate + Halide  (cytosol)
   Genes: (S_ischiensis_contig6_16534_1) or (S_ischiensis_contig15_3730_1) or (S_ischiensis_contig55_15390_1) or (S_ischiensis_contig46_13542_1) or (S_ischiensis_contig8_19786_1) or (S_ischiensis_contig18_4830_1) or (S_ischiensis_contig76_18976_1) or (S_ischiensis_contig3_9617_1) or (S_ischiensis_contig31_10034_1) or (S_ischiensis_contig9_20645_1) or (S_ischiensis_contig17_4255_1) or (S_ischiensis_contig10_1451_1) or (S_ischiensis_contig14_3454_1) or (S_ischiensis_contig72_18589_1) or (S_ischiensis_contig76_18920_1) or (S_ischiensis_contig55_15389_1) or (S_ischiensis_contig7_18068_1) or (S_ischiensis_contig81_19866_1) or (S_ischiensis_contig72_18565_1) or (S_ischiensis_contig76_18921_1) or (S_ischiensis_contig15_3840_1 and S_ischiensis_contig29_8857_1) or (S_ischiensis_contig3_9433_1 and S_ischiensis_contig53_15082_1 and S_ischiensis_contig1_527_1) or (S_ischiensis_contig1_325_1) or (S_ischiensis_contig44_13099_1) or (S_ischiensis_contig19_5030_1) or (S_ischiensis_contig9_20545_1 and S_ischiensis_contig36_11053_1) or (S_ischiensis_contig7_18380_1) or (S_ischiensis_contig55_15390_1 and S_ischiensis_contig3_9433_1 and S_ischiensis_contig1_527_1 and S_ischiensis_contig53_15082_1 and S_ischiensis_contig55_15389_1) or (S_ischiensis_contig76_18981_1) or (S_ischiensis_contig30_9642_1) or (S_ischiensis_contig5_14406_1 and S_ischiensis_contig17_4324_1 and S_ischiensis_contig25_7776_1 and S_ischiensis_contig10_1665_1)

2. RXN-6641
   a glutathione-S-conjugate + H2O -> an (L-cysteinylglycine)-S-conjugate + L-glutamate  (cytosol)
   Genes: (S_ischiensis_contig8_19354_1) or (S_ischiensis_contig25_7829_1 and S_ischiensis_contig23_7272_1 and S_ischiensis_contig23_7270_1)

3. L-cysteine-S-conjugate thiol-lyase (deaminating) (RXN-6763)
   an L-cysteine-S-conjugate + H2O -> a thiol + pyruvate + ammonium  (cytosol)
   Genes: (S_ischiensis_contig3_9198_1) or (S_ischiensis_contig50_14682_1) or (S_ischiensis_contig6_16634_1) or (S_ischiensis_contig2_5215_1) or (S_ischiensis_contig60_16877_1) or (S_ischiensis_contig1_792_1)

4. thiol S-methyltransferase (THIOL-S-METHYLTRANSFERASE-RXN)
   S-adenosyl-L-methionine + a thiol -> S-adenosyl-L-homocysteine + a methyl thioether + H+  (cytosol)
   Genes: S_ischiensis_contig10_1496_1

Genes: S_ischiensis_contig6_16534_1, S_ischiensis_contig15_3730_1, S_ischiensis_contig55_15390_1, S_ischiensis_contig46_13542_1, S_ischiensis_contig8_19786_1, S_ischiensis_contig18_4830_1, S_ischiensis_contig76_18976_1, S_ischiensis_contig3_9617_1, S_ischiensis_contig31_10034_1, S_ischiensis_contig9_20645_1, S_ischiensis_contig17_4255_1, S_ischiensis_contig10_1451_1, S_ischiensis_contig14_3454_1, S_ischiensis_contig72_18589_1, S_ischiensis_contig76_18920_1, S_ischiensis_contig55_15389_1, S_ischiensis_contig7_18068_1, S_ischiensis_contig81_19866_1, S_ischiensis_contig72_18565_1, S_ischiensis_contig76_18921_1, S_ischiensis_contig15_3840_1, S_ischiensis_contig29_8857_1, S_ischiensis_contig3_9433_1, S_ischiensis_contig53_15082_1, S_ischiensis_contig1_527_1, S_ischiensis_contig1_325_1, S_ischiensis_contig44_13099_1, S_ischiensis_contig19_5030_1, S_ischiensis_contig9_20545_1, S_ischiensis_contig36_11053_1, S_ischiensis_contig7_18380_1, S_ischiensis_contig76_18981_1, S_ischiensis_contig30_9642_1, S_ischiensis_contig5_14406_1, S_ischiensis_contig17_4324_1, S_ischiensis_contig25_7776_1, S_ischiensis_contig10_1665_1, S_ischiensis_contig8_19354_1, S_ischiensis_contig25_7829_1, S_ischiensis_contig23_7272_1, S_ischiensis_contig23_7270_1, S_ischiensis_contig3_9198_1, S_ischiensis_contig50_14682_1, S_ischiensis_contig6_16634_1, S_ischiensis_contig2_5215_1, S_ischiensis_contig60_16877_1, S_ischiensis_contig1_792_1, S_ischiensis_contig10_1496_1